Cell wall organisation > cell wall proteins > hydroxyproline-rich glycoprotein activities > extensin activities > extensin glycosylation > alpha-1,3-arabinofuranosyltransferase (ExAD)
Cucumis sativus, MapMan bin assignment (MapMan store resource 536)

Identifier: 21.4.1.3.3.5
Parent bin: Cell wall organisation > cell wall proteins > hydroxyproline-rich glycoprotein activities > extensin activities > extensin glycosylation

Genes assigned to this bin (1):
- csav3_3g039220
